Organism: Erythrobacter litoralis. Proteins placed by automatic annotation (unreviewed entries).

Sub-pathway: pyridoxal 5'-phosphate from pyridoxine 5'-phosphate
Step 1 of 1: pyridoxal 5'-phosphate synthase (EC 1.4.3.5). Genes: pdxH (EH32_02370, A0A074MYJ4)
  pyridoxine 5'-phosphate + O2 = pyridoxal 5'-phosphate + H2O2 [RHEA:15149]
  pyridoxamine 5'-phosphate + O2 + H2O = pyridoxal 5'-phosphate + H2O2 + NH4(+) [RHEA:15817]

Pathway: pyridoxal 5'-phosphate salvage (cofactor metabolism) in Erythrobacter litoralis.
